Pathway: Vitamin B6 metabolism - Photobacterium ganghwense
KEGG pathway pgh00750
Organism: Photobacterium ganghwense (Prokaryotes > Bacteria > other Gammaproteobacteria > Photobacterium)
Derived from the reference map by orthology, which does not show that the pathway is active here.
Only part of this genome's gene assignments is listed here.
Class: Metabolism > Metabolism of cofactors and vitamins

Pyridoxal phosphate biosynthesis, erythrose-4P => pyridoxal-P (module M00124, complete in this genome)
1. D-Erythrose 4-phosphate <=> 4-Phospho-D-erythronate. D-Erythrose 4-phosphate + NAD+ + H2O <=> 4-Phospho-D-erythronate + NADH + H+ (R01825, EC 1.2.1.72). Catalysed by D-erythrose 4-phosphate dehydrogenase: epd (FH974_02335).
2. 4-Phospho-D-erythronate <=> 2-Oxo-3-hydroxy-4-phosphobutanoate. 4-Phospho-D-erythronate + NAD+ <=> 2-Oxo-3-hydroxy-4-phosphobutanoate + NADH + H+ (R04210, EC 1.1.1.290). Catalysed by erythronate-4-phosphate dehydrogenase: FH974_11245.
3. 2-Oxo-3-hydroxy-4-phosphobutanoate <=> O-Phospho-4-hydroxy-L-threonine. O-Phospho-4-hydroxy-L-threonine + 2-Oxoglutarate <=> 2-Oxo-3-hydroxy-4-phosphobutanoate + L-Glutamate (R05085, EC 2.6.1.52). Catalysed by phosphoserine aminotransferase: serC (FH974_05475).
4. O-Phospho-4-hydroxy-L-threonine => 2-Amino-3-oxo-4-phosphonooxybutyrate. O-Phospho-4-hydroxy-L-threonine + NAD+ <=> 2-Amino-3-oxo-4-phosphonooxybutyrate + NADH + H+ (R05681, EC 1.1.1.262). Catalysed by 4-hydroxythreonine-4-phosphate dehydrogenase: pdxA (FH974_13965).
5. 2-Amino-3-oxo-4-phosphonooxybutyrate => 3-Amino-2-oxopropyl phosphate. 2-Amino-3-oxo-4-phosphonooxybutyrate <=> 3-Amino-2-oxopropyl phosphate + CO2 (R07406, EC 1.1.1.262). Catalysed by 4-hydroxythreonine-4-phosphate dehydrogenase: pdxA.
6. 3-Amino-2-oxopropyl phosphate => Pyridoxine phosphate. 3-Amino-2-oxopropyl phosphate + 1-Deoxy-D-xylulose 5-phosphate <=> Pyridoxine phosphate + Orthophosphate + 2 H2O (R05838, EC 2.6.99.2). Catalysed by pyridoxine 5-phosphate synthase: pdxJ (FH974_02520).
7. Pyridoxine phosphate => Pyridoxal phosphate. Pyridoxine phosphate + Oxygen <=> Hydrogen peroxide + Pyridoxal phosphate (R00278, EC 1.4.3.5). Catalysed by pyridoxamine 5'-phosphate oxidase: pdxH (FH974_24990).

Further reactions
  O-Phospho-4-hydroxy-L-threonine => 4-Hydroxy-L-threonine. O-Phospho-4-hydroxy-L-threonine + H2O <=> 4-Hydroxy-L-threonine + Orthophosphate (R05086, EC 4.2.3.1). Catalysed by threonine synthase: thrC (FH974_13235).
  Pyridoxal => Pyridoxal phosphate. ATP + Pyridoxal <=> ADP + Pyridoxal phosphate (R00174, EC 2.7.1.35). Catalysed by pyridoxine kinase: pdxY (FH974_08235).
  Pyridoxal phosphate => Pyridoxal. Pyridoxal phosphate + H2O <=> Pyridoxal + Orthophosphate (R00173, EC 3.1.3.74). Catalysed by sugar-phosphatase / pyridoxal phosphatase: FH974_00410.
  Pyridoxine <=> Pyridoxal. Pyridoxine + Oxygen <=> Pyridoxal + Hydrogen peroxide (R01711, EC 1.4.3.5). Catalysed by pyridoxamine 5'-phosphate oxidase: pdxH.
  Pyridoxine => Pyridoxine phosphate. ATP + Pyridoxine <=> ADP + Pyridoxine phosphate (R01909, EC 2.7.1.35). Catalysed by pyridoxine kinase: pdxY.
  Pyridoxine phosphate => Pyridoxine. Pyridoxine + Orthophosphate <=> Pyridoxine phosphate + H2O (R01911, EC 3.1.3.74). Catalysed by sugar-phosphatase / pyridoxal phosphatase: FH974_00410.
  Pyridoxamine phosphate => Pyridoxal phosphate. Pyridoxamine phosphate + H2O + Oxygen <=> Pyridoxal phosphate + Ammonia + Hydrogen peroxide (R00277, EC 1.4.3.5). Catalysed by pyridoxamine 5'-phosphate oxidase: pdxH.
  Pyridoxamine <=> Pyridoxal. Pyridoxamine + H2O + Oxygen <=> Pyridoxal + Ammonia + Hydrogen peroxide (R01710, EC 1.4.3.5). Catalysed by pyridoxamine 5'-phosphate oxidase: pdxH.
  Pyridoxamine => Pyridoxamine phosphate. ATP + Pyridoxamine <=> ADP + Pyridoxamine phosphate (R02493, EC 2.7.1.35). Catalysed by pyridoxine kinase: pdxY.

Modules complete in this genome
  Pyridoxal phosphate biosynthesis, erythrose-4P => pyridoxal-P (M00124)
